2-deoxy-D-ribose 1-phosphate degradation in Globicatella sulfidifaciens DSM 15739

Class: Carbohydrate degradation. Proteins placed by automatic annotation (unreviewed entries).

Sub-pathway: D-glyceraldehyde 3-phosphate and acetaldehyde from 2-deoxy-alpha-D-ribose 1-phosphate
Step 2 of 2: deoxyribose-phosphate aldolase (EC 4.1.2.4). Genes: deoC (SAMN02746011_01700, A0A1T4NCA0)
  2-deoxy-D-ribose 5-phosphate = D-glyceraldehyde 3-phosphate + acetaldehyde [RHEA:12821]
